Aminoacyl-tRNA synthetases in Thermaerobacter marianensis DSM 12885

Genome GCF_000184705.1 (Clostridia); 23 of 26 orthologous groups present.

- AlaS, Alanyl-tRNA synthetase (COG0013; EC 6.1.1.7): TMAR_RS06230 (WP_042501622.1, 890 aa)
  tRNA(Ala) + L-alanine + ATP = L-alanyl-tRNA(Ala) + AMP + diphosphate
- AsnS, Aspartyl/asparaginyl-tRNA synthetase (COG0017; EC 6.1.1.22): TMAR_RS05365 (WP_042500268.1, 432 aa)
  tRNA(Asn) + L-asparagine + ATP = L-asparaginyl-tRNA(Asn) + AMP + diphosphate + H(+)
- ArgS, Arginyl-tRNA synthetase (COG0018; EC 6.1.1.19): TMAR_RS11725 (WP_013496711.1, 566 aa)
  tRNA(Arg) + L-arginine + ATP = L-arginyl-tRNA(Arg) + AMP + diphosphate
- AspS, Aspartyl-tRNA synthetase (COG0173; EC 6.1.1.12): TMAR_RS06315 (WP_013495658.1, 615 aa)
  tRNA(Asp) + L-aspartate + ATP = L-aspartyl-tRNA(Asp) + AMP + diphosphate
- CysS, Cysteinyl-tRNA synthetase (COG0215; EC 6.1.1.16): TMAR_RS14515 (WP_278199584.1, 187 aa)
  tRNA(Cys) + L-cysteine + ATP = L-cysteinyl-tRNA(Cys) + AMP + diphosphate
- GatA, Asp-tRNAAsn/Glu-tRNAGln amidotransferase A subunit or related amidase (COG0154; EC 6.3.5.7): TMAR_RS01615 (WP_013494730.1, 488 aa), TMAR_RS02560 (WP_013494917.1, 608 aa), TMAR_RS09165 (WP_013496227.1, 527 aa)
  L-glutamyl-tRNA(Gln) + L-glutamine + ATP + H2O = L-glutaminyl-tRNA(Gln) + L-glutamate + ADP + phosphate + H(+)
- GatB, Asp-tRNAAsn/Glu-tRNAGln amidotransferase B subunit (COG0064): TMAR_RS01620 (WP_013494731.1, 542 aa)
- GatC, Asp-tRNAAsn/Glu-tRNAGln amidotransferase C subunit (COG0721): TMAR_RS01610 (WP_013494729.1, 97 aa)
- GlyS, Glycyl-tRNA synthetase beta subunit (COG0751; EC 6.1.1.14): TMAR_RS10765 (WP_013496542.1, 766 aa)
  tRNA(Gly) + glycine + ATP = glycyl-tRNA(Gly) + AMP + diphosphate
- GlyQ, Glycyl-tRNA synthetase alpha subunit (COG0752; EC 6.1.1.14): TMAR_RS10770 (WP_013496543.1, 308 aa)
  tRNA(Gly) + glycine + ATP = glycyl-tRNA(Gly) + AMP + diphosphate
- HisS, Histidyl-tRNA synthetase (COG0124; EC 6.1.1.21): TMAR_RS03075 (WP_013495023.1, 546 aa), TMAR_RS06320 (WP_013495659.1, 453 aa)
  tRNA(His) + L-histidine + ATP = L-histidyl-tRNA(His) + AMP + diphosphate + H(+)
- IleS, Isoleucyl-tRNA synthetase (COG0060; EC 6.1.1.5): TMAR_RS04545 (WP_013495304.1, 946 aa)
  tRNA(Ile) + L-isoleucine + ATP = L-isoleucyl-tRNA(Ile) + AMP + diphosphate
- LeuS, Leucyl-tRNA synthetase (COG0495; EC 6.1.1.4): TMAR_RS10945 (WP_042500630.1, 899 aa)
  tRNA(Leu) + L-leucine + ATP = L-leucyl-tRNA(Leu) + AMP + diphosphate
- LysU, Lysyl-tRNA synthetase (class II) (COG1190; EC 6.1.1.6): TMAR_RS00820 (WP_013494575.1, 552 aa)
  tRNA(Lys) + L-lysine + ATP = L-lysyl-tRNA(Lys) + AMP + diphosphate
- MetG, Methionyl-tRNA synthetase (COG0143; EC 6.1.1.10): TMAR_RS00485 (WP_013494513.1, 677 aa)
  tRNA(Met) + L-methionine + ATP = L-methionyl-tRNA(Met) + AMP + diphosphate
- PheS, Phenylalanyl-tRNA synthetase alpha subunit (COG0016; EC 6.1.1.20): TMAR_RS04290 (WP_042501304.1, 342 aa)
  tRNA(Phe) + L-phenylalanine + ATP = L-phenylalanyl-tRNA(Phe) + AMP + diphosphate + H(+)
- PheT, Phenylalanyl-tRNA synthetase beta subunit (COG0072; EC 6.1.1.20): TMAR_RS04295 (WP_013495256.1, 861 aa)
  tRNA(Phe) + L-phenylalanine + ATP = L-phenylalanyl-tRNA(Phe) + AMP + diphosphate + H(+)
- ProS, Prolyl-tRNA synthetase (COG0442; EC 6.1.1.15): TMAR_RS05180 (WP_013495431.1, 586 aa)
  tRNA(Pro) + L-proline + ATP = L-prolyl-tRNA(Pro) + AMP + diphosphate
- SerS, Seryl-tRNA synthetase (COG0172; EC 6.1.1.11): TMAR_RS00045 (WP_013494440.1, 425 aa)
  (1) tRNA(Ser) + L-serine + ATP = L-seryl-tRNA(Ser) + AMP + diphosphate + H(+). (2) tRNA(Sec) + L-serine + ATP = L-seryl-tRNA(Sec) + AMP + diphosphate + H(+)
- TrpS, Tryptophanyl-tRNA synthetase (COG0180; EC 6.1.1.2): TMAR_RS10080 (WP_013496410.1, 349 aa)
  tRNA(Trp) + L-tryptophan + ATP = L-tryptophyl-tRNA(Trp) + AMP + diphosphate + H(+)
- TyrS, Tyrosyl-tRNA synthetase (COG0162; EC 6.1.1.1): TMAR_RS04320 (WP_013495261.1, 421 aa)
  tRNA(Tyr) + L-tyrosine + ATP = L-tyrosyl-tRNA(Tyr) + AMP + diphosphate + H(+)
- ThrS, Threonyl-tRNA synthetase (COG0441; EC 6.1.1.3): TMAR_RS04240 (WP_242822451.1, 643 aa)
  tRNA(Thr) + L-threonine + ATP = L-threonyl-tRNA(Thr) + AMP + diphosphate + H(+)
- ValS, Valyl-tRNA synthetase (COG0525; EC 6.1.1.9): TMAR_RS11070 (WP_013496601.1, 973 aa)
  tRNA(Val) + L-valine + ATP = L-valyl-tRNA(Val) + AMP + diphosphate
Not found in this genome: GRS1 (COG0423), LysS (COG1384), SepRS (COG2024)
